A KEGG organism pathway
Organism: Leptotrichia wadei (Prokaryotes > Bacteria > Fusobacteriota > Leptotrichia)
The steps and any description are KEGG's general ones. This genome's genes are matched to them by orthology.
Only part of this genome's gene assignments is listed here.

Interactions and regulation (reference wiring, genes placed by orthology):
* JCM16777_1224 [MMAB] activates Cob(II)alamin by binding.

Genes:
* metH (JCM16777_1111): methionine synthase [K00548; EC 2.1.1.13]
* JCM16777_1224: ATP/cobalamin adenosyltransferase [K00798; EC 2.5.1.17]

The pathway described above: Cobalamin transport and metabolism - Leptotrichia wadei
KEGG pathway lwd04980
Class: Organismal Systems > Digestive system
